Arginine biosynthesis - Vibrio mimicus
KEGG pathway vmi00220
Organism: Vibrio mimicus (Prokaryotes > Bacteria > other Gammaproteobacteria > Vibrio)
Derived from the reference map by orthology, which does not show that the pathway is active here.
Class: Metabolism > Amino acid metabolism

Ornithine biosynthesis, glutamate => ornithine (module M00028, complete in this genome):
Step 1: L-Glutamate => N-Acetyl-L-glutamate. Acetyl-CoA + L-Glutamate <=> CoA + N-Acetyl-L-glutamate (R00259, EC 2.3.1.1). Catalysed by amino-acid N-acetyltransferase: argA (AL543_06395).
Step 2: N-Acetyl-L-glutamate => N-Acetyl-L-glutamate 5-phosphate. ATP + N-Acetyl-L-glutamate <=> ADP + N-Acetyl-L-glutamate 5-phosphate (R02649, EC 2.7.2.8). Catalysed by acetylglutamate kinase: argB (AL543_08070).
Step 3: N-Acetyl-L-glutamate 5-phosphate => N-Acetyl-L-glutamate 5-semialdehyde. N-Acetyl-L-glutamate 5-semialdehyde + Orthophosphate + NADP+ <=> N-Acetyl-L-glutamate 5-phosphate + NADPH + H+ (R03443, EC 1.2.1.38). Catalysed by N-acetyl-gamma-glutamyl-phosphate reductase: AL543_08075.
Step 4: N-Acetyl-L-glutamate 5-semialdehyde => N-Acetylornithine. N-Acetylornithine + 2-Oxoglutarate <=> N-Acetyl-L-glutamate 5-semialdehyde + L-Glutamate (R02283, EC 2.6.1.11). Catalysed by acetylornithine/N-succinyldiaminopimelate aminotransferase: AL543_07950.
Step 5: N-Acetylornithine => L-Ornithine. N-Acetylornithine + H2O <=> Acetate + L-Ornithine (R00669, EC 3.5.1.16). Catalysed by acetylornithine deacetylase: AL543_08080.

Arginine biosynthesis, ornithine => arginine (module M00844, complete in this genome):
Step 1: Carbamoyl phosphate + L-Ornithine => L-Citrulline. Carbamoyl phosphate + L-Ornithine <=> Orthophosphate + L-Citrulline (R01398, EC 2.1.3.3). Catalysed by ornithine carbamoyltransferase: argF (AL543_07420).
Step 2: L-Citrulline + L-Aspartate => N-(L-Arginino)succinate. ATP + L-Citrulline + L-Aspartate <=> AMP + Diphosphate + N-(L-Arginino)succinate (R01954, EC 6.3.4.5). Catalysed by argininosuccinate synthase: AL543_08065.
Step 3: N-(L-Arginino)succinate => L-Arginine + Fumarate. N-(L-Arginino)succinate <=> Fumarate + L-Arginine (R01086, EC 4.3.2.1). Catalysed by argininosuccinate lyase: AL543_08060.

Ornithine-ammonia cycle (module M00978, partly present):
Step 1: Ammonia => L-Glutamine. ATP + L-Glutamate + Ammonia <=> ADP + Orthophosphate + L-Glutamine (R00253, EC 6.3.1.2). Catalysed by glutamine synthetase: glnA (AL543_08570).
Step 2: L-Glutamine => Carbamoyl phosphate. 2 ATP + L-Glutamine + HCO3- + H2O <=> 2 ADP + Orthophosphate + L-Glutamate + Carbamoyl phosphate (R00575, EC 6.3.5.5). Catalysed by carbamoyl-phosphate synthase large subunit: carB (AL543_06730); carbamoyl-phosphate synthase small subunit: AL543_06735.
Step 3: Carbamoyl phosphate => L-Citrulline. Reaction R01398 (argF), as in step 1 of module M00844.
Step 4: L-Citrulline => N-(L-Arginino)succinate. Reaction R01954 (AL543_08065), as in step 2 of module M00844.
Step 5: N-(L-Arginino)succinate => L-Arginine. Reaction R01086 (AL543_08060), as in step 3 of module M00844.
Step 6: L-Arginine => CO2 + Ammonia. Reaction R13308. No gene is listed for this step.

Further reactions:
  N-Acetyl-L-citrulline => L-Citrulline. N-Acetyl-L-citrulline + H2O <=> Acetate + L-Citrulline (R09107, EC 3.5.1.16). Catalysed by acetylornithine deacetylase: AL543_08080.
  L-Glutamate <=> Ammonia. L-Glutamate + NAD+ + H2O <=> 2-Oxoglutarate + Ammonia + NADH + H+ (R00243, EC 1.4.1.2). Catalysed by glutamate dehydrogenase: AL543_16735.
  L-Glutamate <=> Ammonia. L-Glutamate + NADP+ + H2O <=> 2-Oxoglutarate + Ammonia + NADPH + H+ (R00248, EC 1.4.1.4). Catalysed by glutamate dehydrogenase (NADP+): AL543_17665.
  L-Arginine <=> L-Citrulline. L-Arginine + H2O <=> L-Citrulline + Ammonia (R00552, EC 3.5.3.6). Catalysed by arginine deiminase: arcA (AL543_11270).
  L-Glutamine => Ammonia. L-Glutamine + H2O <=> L-Glutamate + Ammonia (R00256, EC 3.5.1.2, 6.3.5.5). Catalysed by glutaminase: AL543_11505; carbamoyl-phosphate synthase large subunit: carB; carbamoyl-phosphate synthase small subunit: AL543_06735.
  2-Oxoglutarate => L-Glutamate. L-Alanine + 2-Oxoglutarate <=> Pyruvate + L-Glutamate (R00258, EC 2.6.1.2). Catalysed by alanine-synthesizing transaminase: AL543_19155.
  2-Oxoglutarate => L-Glutamate. L-Aspartate + 2-Oxoglutarate <=> Oxaloacetate + L-Glutamate (R00355, EC 2.6.1.1). Catalysed by aspartate aminotransferase: AL543_04725.

Modules complete in this genome:
  Ornithine biosynthesis, glutamate => ornithine (M00028)
  Arginine biosynthesis, ornithine => arginine (M00844)
